Ribosome biogenesis in eukaryotes - Magallana gigas (Pacific oyster)
KEGG pathway crg03008
Organism: Magallana gigas (Pacific oyster) (Eukaryotes > Animals > other Protostomes > Mollusks)
Derived from the reference map by orthology, which does not show that the pathway is active here.
Class: Genetic Information Processing > Translation

Genes:
  105344825: ribonucleases P/MRP protein subunit POP1 [K01164; EC 3.1.26.5]
  117684130: large subunit 5.8S ribosomal RNA [K01986]
  117690544: casein kinase II subunit alpha-like [K03097; EC 2.7.11.1]
  117690559: casein kinase II subunit alpha-like [K03097; EC 2.7.11.1]
  105329094: casein kinase II subunit beta [K03115]
  105348015: translation initiation factor 6 [K03264]
  105346016: ribonuclease P/MRP protein subunit POP5 [K03537; EC 3.1.26.5]
  105344975: LOW QUALITY PROTEIN: ribonuclease P protein subunit p29 [K03538; EC 3.1.26.5]
  105323586: ribonuclease P protein subunit p30 isoform X1 [K03539; EC 3.1.26.5]
  105327664: ribonuclease 3 isoform X1 [K03685; EC 3.1.26.3]
  105338454: nucleolar GTP-binding protein [K06943]
  105338786: serine/threonine-protein kinase RIO1-like [K07178; EC 2.7.11.1]
  105344343: serine/threonine-protein kinase RIO2 [K07179; EC 2.7.11.1]
  105321316: 60S ribosomal export protein NMD3 [K07562]
  105327885: GTP-binding nuclear protein Ran [K07936]
  105346728: RNA 3'-terminal phosphate cyclase-like protein [K11108]
  105345478: H/ACA ribonucleoprotein complex subunit 1 [K11128]
  117690290: H/ACA ribonucleoprotein complex subunit 2 [K11129]
  105334252: H/ACA ribonucleoprotein complex subunit 4 [K11131; EC 5.4.99.-]
  105343450: RNA-binding protein NOB1 [K11883]
  105340192: 5'-3' exoribonuclease 1 [K12618; EC 3.1.13.-]
  105345357: 5'-3' exoribonuclease 2 [K12619; EC 3.1.13.-]
  105348805: U4/U6 small nuclear ribonucleoprotein SNU13 [K12845]
  105338621: probable oligoribonuclease [K13288; EC 3.1.-.-]
  105322156: nuclear RNA export factor 1 isoform X1 [K14284]
  105345320: exportin-1 [K14290]
  117690579: small nucleolar RNA U3 [K14483]
  117690580: small nucleolar RNA U3 [K14483]
  105342694: N-acetyltransferase 10 [K14521; EC 2.3.1.-]
  105335860: ribonuclease P protein subunit p38 [K14523; EC 3.1.26.5]
  105348400: ribonuclease P protein subunit p25-like protein [K14525; EC 3.1.26.5]
  105317796: ribonuclease P protein subunit p20 [K14527; EC 3.1.26.5]
  105322795: ribonuclease P protein subunit p40 isoform X1 [K14530; EC 3.1.26.5]
  105340351: ribosome assembly protein 1 [K14536; EC 3.6.5.-]
  105335696: nuclear GTP-binding protein [K14537]
  105326651: nuclear GTP-binding protein [K14538]
  105347334: large subunit GTPase 1 [K14539; EC 3.6.1.-]
  105326650: U3 small nucleolar RNA-associated protein 22 [K14544]
  105341403: ribosomal RNA-processing protein 7 [K14545]
  105320849: U3 small nucleolar RNA-associated protein 5 [K14546]
  105342118: U3 small nucleolar RNA-associated protein 4 [K14548]
  105326366: U3 small nucleolar RNA-associated protein 15 [K14549]
  105335165: U3 small nucleolar RNA-associated protein 10 [K14550]
  105348915: NET1-associated nuclear protein 1 (U3 small nucleolar RNA-associated protein 17) [K14552]
  105327414: U3 small nucleolar RNA-associated protein 18 [K14553]
  105320632: U3 small nucleolar RNA-associated protein 21 [K14554]
  105323847: U3 small nucleolar RNA-associated protein 13 [K14555]
  105318277: U3 small nucleolar RNA-associated protein 12 [K14556]
  105341713: U3 small nucleolar RNA-associated protein 6 [K14557]
  105348182: periodic tryptophan protein 2 [K14558]
  105347537: U3 small nucleolar RNA-associated protein MPP10 [K14559]
  136269451: U3 small nucleolar ribonucleoprotein protein IMP3 [K14560]
  105318803: U3 small nucleolar ribonucleoprotein protein IMP4 [K14561]
  105340884: rRNA 2'-O-methyltransferase fibrillarin [K14563; EC 2.1.1.-]
  105345062: nucleolar protein 56 [K14564]
  105332140: nucleolar protein 58 [K14565]
  105327490: U3 small nucleolar RNA-associated protein 24 [K14566]
  136271156: U3 small nucleolar RNA-associated protein 14 [K14567]
  105322332: ribosomal RNA small subunit methyltransferase NEP1 [K14568; EC 2.1.1.260]
  105348653: ribosome biogenesis protein BMS1 [K14569]
  105345244: ribosome biogenesis ATPase [K14571]
  105332697: midasin [K14572]
  105318560: nucleolar protein 4 [K14573]
  105328638: ribosome maturation protein SDO1 [K14574]
  105348739: ATPase family gene 2 protein homolog A [K14575]
  105317172: adenylate kinase isoenzyme 6 [K18532; EC 2.7.4.3]
